Porphyrin metabolism - Sulfitobacter faviae
KEGG pathway sfav00860
Organism: Sulfitobacter faviae (Prokaryotes > Bacteria > Alphaproteobacteria > Sulfitobacter)
Genes are placed on KEGG's reference pathway by orthology. The organism may not use every step.
Class: Metabolism > Metabolism of cofactors and vitamins

Cobalamin biosynthesis, aerobic, uroporphyrinogen III => precorrin 2 => cobyrinate a,c-diamide (module M00925, complete in this genome)
(1) Uroporphyrinogen III => Precorrin 2. 2 S-Adenosyl-L-methionine + Uroporphyrinogen III <=> 2 S-Adenosyl-L-homocysteine + Precorrin 2 (R03194, EC 2.1.1.107). Catalysed by uroporphyrin-III C-methyltransferase / precorrin-2 dehydrogenase / sirohydrochlorin ferrochelatase: cysG (PL335_05905); uroporphyrin-III C-methyltransferase: cobA (PL335_15165).
(2) Precorrin 2 => Precorrin 3A. S-Adenosyl-L-methionine + Precorrin 2 <=> S-Adenosyl-L-homocysteine + Precorrin 3A + H+ (R03948, EC 2.1.1.130). Catalysed by precorrin-2/cobalt-factor-2 C20-methyltransferase: cobI (PL335_15200).
(3) Precorrin 3A => Precorrin 3B. Precorrin 3A + Oxygen + NADH + H+ <=> Precorrin 3B + NAD+ + H2O (R05217, EC 1.14.13.83). Catalysed by precorrin-3B synthase: cobG (PL335_15210).
(4) Precorrin 3B => Precorrin 4. S-Adenosyl-L-methionine + Precorrin 3B <=> S-Adenosyl-L-homocysteine + Precorrin 4 (R05180, EC 2.1.1.131). Catalysed by precorrin-3B C17-methyltransferase / cobalt-factor III methyltransferase: cobJ (PL335_15195).
(5) Precorrin 4 => Precorrin 5. S-Adenosyl-L-methionine + Precorrin 4 <=> S-Adenosyl-L-homocysteine + Precorrin 5 (R05181, EC 2.1.1.133). Catalysed by precorrin-4/cobalt-precorrin-4 C11-methyltransferase: cobM (PL335_15175).
(6) Precorrin 5 => Precorrin 6X. Precorrin 6X + Acetate + S-Adenosyl-L-homocysteine <=> Precorrin 5 + S-Adenosyl-L-methionine + H2O (R05219, EC 2.1.1.152). Catalysed by precorrin-6A synthase: cobF (PL335_15155).
(7) Precorrin 6X => Precorrin 6Y. Precorrin 6Y + NADP+ <=> Precorrin 6X + NADPH + H+ (R05150, EC 1.3.1.54). Catalysed by precorrin-6A/cobalt-precorrin-6A reductase: PL335_08560, PL335_15190.
(8) Precorrin 6Y => Precorrin 8X. 2 S-Adenosyl-L-methionine + Precorrin 6Y <=> 2 S-Adenosyl-L-homocysteine + Precorrin 8X + CO2 (R05149, EC 2.1.1.132). Catalysed by precorrin-6B C5,15-methyltransferase / cobalt-precorrin-6B C5,C15-methyltransferase: cbiE (PL335_15185).
(9) Precorrin 8X <=> Hydrogenobyrinate (R05177, EC 5.4.99.61). Catalysed by precorrin-8X/cobalt-precorrin-8 methylmutase: PL335_15205.
(10) Hydrogenobyrinate => Hydrogenobyrinate a,c diamide. Hydrogenobyrinate + 2 L-Glutamine + 2 ATP + 2 H2O <=> Hydrogenobyrinate a,c diamide + 2 Orthophosphate + 2 L-Glutamate + 2 ADP (R05224, EC 6.3.5.9). Catalysed by cobyrinic acid a,c-diamide synthase: PL335_15170.
(11) Hydrogenobyrinate a,c diamide => Cob(II)yrinate a,c diamide. Hydrogenobyrinate a,c diamide + Cobalt ion + ATP + H2O <=> Cob(II)yrinate a,c diamide + Orthophosphate + ADP + H+ (R05227, EC 6.6.1.2). Catalysed by cobaltochelatase CobN: cobN (PL335_15215); cobaltochelatase CobS: cobS (PL335_05405); cobaltochelatase CobT: cobT (PL335_05400).

Cobalamin biosynthesis, anaerobic, uroporphyrinogen III => sirohydrochlorin => cobyrinate a,c-diamide (module M00924, partly present)
(1) Uroporphyrinogen III => Precorrin 2. Reaction R03194 (cysG, cobA), as in step 1 of module M00925.
(2) Precorrin 2 => Sirohydrochlorin. Precorrin 2 + NAD+ <=> Sirohydrochlorin + NADH + H+ (R03947, EC 1.3.1.76). Catalysed by uroporphyrin-III C-methyltransferase / precorrin-2 dehydrogenase / sirohydrochlorin ferrochelatase: cysG.
(3) Sirohydrochlorin => Cobalt-sirohydrochlorin. Reaction R05807. No gene is listed for this step.
(4) Cobalt-sirohydrochlorin => Cobalt-factor III. Cobalt-sirohydrochlorin + S-Adenosyl-L-methionine <=> Cobalt-factor III + S-Adenosyl-L-homocysteine (R05808, EC 2.1.1.151). Catalysed by precorrin-2/cobalt-factor-2 C20-methyltransferase: cobI.
(5) Cobalt-factor III => Cobalt-precorrin 4. S-Adenosyl-L-methionine + Cobalt-factor III + Reduced acceptor <=> S-Adenosyl-L-homocysteine + Cobalt-precorrin 4 + Acceptor (R11580, EC 2.1.1.272). Catalysed by precorrin-3B C17-methyltransferase / cobalt-factor III methyltransferase: cobJ.
(6) Cobalt-precorrin 4 => Cobalt-precorrin 5A. Cobalt-precorrin 4 + S-Adenosyl-L-methionine <=> Cobalt-precorrin 5A + S-Adenosyl-L-homocysteine (R05810, EC 2.1.1.271). Catalysed by precorrin-4/cobalt-precorrin-4 C11-methyltransferase: cobM.
(7) Cobalt-precorrin 5A => Cobalt-precorrin 5B. Cobalt-precorrin 5A + H2O <=> Cobalt-precorrin 5B + Acetaldehyde (R07772, EC 3.7.1.12). Catalysed by cobalt-precorrin 5A hydrolase: PL335_15180.
(8) Cobalt-precorrin 5B => Cobalt-precorrin 6. Reaction R07773. No gene is listed for this step.
(9) Cobalt-precorrin 6 => Cobalt-dihydro-precorrin 6. Cobalt-precorrin 6 + NADH + H+ <=> Cobalt-dihydro-precorrin 6 + NAD+ (R05812, EC 1.3.1.106). Catalysed by precorrin-6A/cobalt-precorrin-6A reductase: PL335_08560, PL335_15190.
(10) Cobalt-dihydro-precorrin 6 => Cobalt-precorrin 7. Cobalt-dihydro-precorrin 6 + S-Adenosyl-L-methionine <=> Cobalt-precorrin 7 + S-Adenosyl-L-homocysteine + CO2 (R07774, EC 2.1.1.196). Catalysed by precorrin-6B C5,15-methyltransferase / cobalt-precorrin-6B C5,C15-methyltransferase: cbiE.
(11) Cobalt-precorrin 7 => Cobalt-precorrin 8. Cobalt-precorrin 7 + S-Adenosyl-L-methionine <=> Cobalt-precorrin 8 + S-Adenosyl-L-homocysteine (R07775, EC 2.1.1.289). Catalysed by precorrin-6B C5,15-methyltransferase / cobalt-precorrin-6B C5,C15-methyltransferase: cbiE.
(12) Cobalt-precorrin 8 <=> Cobyrinate (R05814, EC 5.4.99.60). Catalysed by precorrin-8X/cobalt-precorrin-8 methylmutase: PL335_15205.
(13) Cobyrinate => Cob(II)yrinate a,c diamide. Cobyrinate + 2 L-Glutamine + 2 ATP + 2 H2O <=> Cob(II)yrinate a,c diamide + 2 L-Glutamate + 2 ADP + 2 Orthophosphate (R05815, EC 6.3.5.11). Catalysed by cobyrinic acid a,c-diamide synthase: PL335_15170.

Heme biosynthesis, plants and bacteria, glutamate => heme (module M00121, partly present)
(1) L-Glutamate => L-Glutamyl-tRNA(Glu). tRNA(Glu) + L-Glutamate + ATP <=> L-Glutamyl-tRNA(Glu) + Diphosphate + AMP (R05578, EC 6.1.1.17). Catalysed by glutamyl-tRNA synthetase: gltX (PL335_08715), gltX (PL335_13710).
(2) L-Glutamyl-tRNA(Glu) => (S)-4-Amino-5-oxopentanoate. Reaction R04109. No gene is listed for this step.
(3) (S)-4-Amino-5-oxopentanoate => 5-Aminolevulinate. 5-Aminolevulinate <=> (S)-4-Amino-5-oxopentanoate (R02272, EC 5.4.3.8). Catalysed by glutamate-1-semialdehyde 2,1-aminomutase: PL335_11505.
(4) 5-Aminolevulinate => Porphobilinogen. 2 5-Aminolevulinate <=> Porphobilinogen + 2 H2O (R00036, EC 4.2.1.24). Catalysed by porphobilinogen synthase: hemB (PL335_07080).
(5) Porphobilinogen => Hydroxymethylbilane. 4 Porphobilinogen + H2O <=> Hydroxymethylbilane + 4 Ammonia (R00084, EC 2.5.1.61). Catalysed by hydroxymethylbilane synthase: hemC (PL335_00630).
(6) Hydroxymethylbilane => Uroporphyrinogen III. Hydroxymethylbilane <=> Uroporphyrinogen III + H2O (R03165, EC 4.2.1.75). Catalysed by uroporphyrinogen-III synthase: PL335_00535.
(7) Uroporphyrinogen III => Coproporphyrinogen III. Uroporphyrinogen III <=> Coproporphyrinogen III + 4 CO2 (R03197, EC 4.1.1.37). Catalysed by uroporphyrinogen decarboxylase: hemE (PL335_00625).
(8) Coproporphyrinogen III => Protoporphyrinogen IX. Coproporphyrinogen III + Oxygen <=> Protoporphyrinogen IX + 2 CO2 + 2 H2O (R03220, EC 1.3.3.3). Catalysed by coproporphyrinogen III oxidase: hemF (PL335_00620). Alternatively: Coproporphyrinogen III + 2 S-Adenosyl-L-methionine <=> Protoporphyrinogen IX + 2 CO2 + 2 L-Methionine + 2 5'-Deoxyadenosine (R06895, EC 1.3.98.3). Catalysed by oxygen-independent coproporphyrinogen III oxidase: hemN (PL335_09725).
(9) Protoporphyrinogen IX => Protoporphyrin. Protoporphyrinogen IX + 3 Acceptor <=> Protoporphyrin + 3 Reduced acceptor (R12605, EC 1.3.99.-). Catalysed by protoporphyrinogen IX oxidase: PL335_00370.
(10) Protoporphyrin => Heme. Protoporphyrin + Fe2+ <=> Heme + 2 H+ (R00310, EC 4.98.1.1). Catalysed by protoporphyrin/coproporphyrin ferrochelatase: hemH (PL335_00210).

Cobalamin biosynthesis, cobyrinate a,c-diamide => cobalamin (module M00122, partly present)
(1) Cob(II)yrinate a,c diamide => Adenosyl cobyrinate a,c diamide. 2 ATP + 2 Cob(II)yrinate a,c diamide + [Reduced NADPH---hemoprotein reductase] <=> 2 Triphosphate + 2 Adenosyl cobyrinate a,c diamide + [Oxidized NADPH---hemoprotein reductase] (R12184, EC 2.5.1.17). Catalysed by cob(I)alamin adenosyltransferase: PL335_14095; cob(I)alamin adenosyltransferase: cobO (PL335_00925).
(2) Adenosyl cobyrinate a,c diamide => Adenosyl cobyrinate hexaamide. Adenosyl cobyrinate a,c diamide + 4 L-Glutamine + 4 ATP + 4 H2O <=> Adenosyl cobyrinate hexaamide + 4 L-Glutamate + 4 Orthophosphate + 4 ADP (R05225, EC 6.3.5.10). Catalysed by adenosylcobyric acid synthase: PL335_10665.
(3) Adenosyl cobyrinate hexaamide => Adenosyl cobinamide. ATP + Adenosyl cobyrinate hexaamide + (R)-1-Aminopropan-2-ol <=> ADP + Orthophosphate + Adenosyl cobinamide (R07302, EC 6.3.1.10). Catalysed by cobalamin biosynthesis protein CobC: cobD (PL335_14820); adenosylcobinamide-phosphate synthase: cbiB (PL335_14825).
(4) Adenosyl cobinamide => Adenosyl cobinamide phosphate. Adenosyl cobinamide + ATP <=> Adenosyl cobinamide phosphate + ADP (R05221, EC 2.7.1.156). Catalysed by adenosylcobinamide kinase / adenosylcobinamide-phosphate guanylyltransferase: cobU (PL335_13800). Alternatively: Adenosyl cobinamide + GTP <=> Adenosyl cobinamide phosphate + GDP (R06558, EC 2.7.1.156). Catalysed by adenosylcobinamide kinase / adenosylcobinamide-phosphate guanylyltransferase: cobU.
Alternative to steps 3-4: Adenosyl cobyrinate hexaamide => Adenosyl cobinamide phosphate. Adenosyl cobyrinate hexaamide + D-1-Aminopropan-2-ol O-phosphate + ATP <=> Adenosyl cobinamide phosphate + ADP + Orthophosphate (R06529, EC 6.3.1.10). Catalysed by cobalamin biosynthesis protein CobC: cobD; adenosylcobinamide-phosphate synthase: cbiB.
(5) Adenosyl cobinamide phosphate => Adenosine-GDP-cobinamide. Adenosyl cobinamide phosphate + GTP <=> Adenosine-GDP-cobinamide + Diphosphate (R05222, EC 2.7.7.62). Catalysed by adenosylcobinamide kinase / adenosylcobinamide-phosphate guanylyltransferase: cobU.
(6) New starting compound: Dimethylbenzimidazole => N1-(5-Phospho-alpha-D-ribosyl)-5,6-dimethylbenzimidazole. Nicotinate D-ribonucleotide + Dimethylbenzimidazole <=> Nicotinate + N1-(5-Phospho-alpha-D-ribosyl)-5,6-dimethylbenzimidazole + H+ (R04148, EC 2.4.2.21). Catalysed by nicotinate-nucleotide--dimethylbenzimidazole phosphoribosyltransferase: cobT (PL335_10220).
(7) N1-(5-Phospho-alpha-D-ribosyl)-5,6-dimethylbenzimidazole => alpha-Ribazole. Reaction R04594. No gene is listed for this step.
(8) Adenosine-GDP-cobinamide + alpha-Ribazole => Cobamide coenzyme. Cobamide coenzyme + GMP <=> Adenosine-GDP-cobinamide + alpha-Ribazole (R05223, EC 2.7.8.26). Catalysed by adenosylcobinamide-GDP ribazoletransferase: cobS (PL335_10225).

Further reactions
Coproporphyrin III => Fe-coproporphyrin III. Fe-coproporphyrin III + 2 H+ <=> Coproporphyrin III + Fe2+ (R11329, EC 4.99.1.9). Catalysed by protoporphyrin/coproporphyrin ferrochelatase: hemH.
Glycine => 5-Aminolevulinate. Succinyl-CoA + Glycine <=> 5-Aminolevulinate + CoA + CO2 (R00830, EC 2.3.1.37). Catalysed by 5-aminolevulinate synthase: hemA (PL335_06010).
Sirohydrochlorin => Siroheme. Siroheme + 2 H+ <=> Fe2+ + Sirohydrochlorin (R02864, EC 4.99.1.4). Catalysed by uroporphyrin-III C-methyltransferase / precorrin-2 dehydrogenase / sirohydrochlorin ferrochelatase: cysG.
Cob(I)yrinate a,c diamide => Adenosyl cobyrinate a,c diamide. Cob(I)yrinate a,c diamide + ATP <=> Adenosyl cobyrinate a,c diamide + Triphosphate (R05220, EC 2.5.1.17). Catalysed by cob(I)alamin adenosyltransferase: PL335_14095; cob(I)alamin adenosyltransferase: cobO.
Uroporphyrinogen I => Coproporphyrinogen I. Uroporphyrinogen I <=> Coproporphyrinogen I + 4 CO2 (R04972, EC 4.1.1.37). Catalysed by uroporphyrinogen decarboxylase: hemE.
Fe2+ => Fe3+. Oxygen + 4 Fe2+ + 4 H+ <=> 4 Fe3+ + 2 H2O (R00078, EC 1.16.3.1). Catalysed by bacterioferritin: bfr (PL335_01570).
Heme => Heme O. Heme + H2O + trans,trans-Farnesyl diphosphate <=> Heme O + Diphosphate (R07411, EC 2.5.1.141). Catalysed by heme o synthase: cyoE (PL335_03960).
Heme O => Heme A. Heme O + H2O + 2 Acceptor <=> Heme A + 2 Reduced acceptor (R07412, EC 1.17.99.9). Catalysed by heme a synthase: PL335_07160.
Cob(I)alamin => Cobamide coenzyme. ATP + Cob(I)alamin <=> Triphosphate + Cobamide coenzyme (R01492, EC 2.5.1.17). Catalysed by cob(I)alamin adenosyltransferase: PL335_14095; cob(I)alamin adenosyltransferase: cobO.
Cobinamide => Adenosyl cobinamide. ATP + Cobinamide <=> Triphosphate + Adenosyl cobinamide (R07268, EC 2.5.1.17). Catalysed by cob(I)alamin adenosyltransferase: PL335_14095; cob(I)alamin adenosyltransferase: cobO.

Modules complete in this genome
Cobalamin biosynthesis, aerobic, uroporphyrinogen III => precorrin 2 => cobyrinate a,c-diamide (M00925)
